Peptidoglycan biosynthesis in Desulfurivibrio alkaliphilus AHT 2

Class: Cell wall biogenesis. Proteins placed by automatic annotation (unreviewed entries).

Member: D-alanine--D-alanine ligase (EC 6.3.2.4). Genes: ddl (DaAHT2_1971, D6Z524)
  2 D-alanine + ATP = D-alanyl-D-alanine + ADP + phosphate + H(+) [RHEA:11224]
Member: UDP-N-acetylmuramate dehydrogenase (EC 1.3.1.98). Genes: murB (DaAHT2_1479, D6Z3P9)
  UDP-N-acetyl-alpha-D-muramate + NADP(+) = UDP-N-acetyl-3-O-(1-carboxyvinyl)-alpha-D-glucosamine + NADPH + H(+) [RHEA:12248]
Member: glutamate racemase (EC 5.1.1.3). Genes: murI (DaAHT2_0276, D6Z6M8)
  L-glutamate = D-glutamate [RHEA:12813]
Member: UDP-N-acetylmuramoyl-L-alanine--D-glutamate ligase (EC 6.3.2.9). Genes: murD (DaAHT2_1482, D6Z3Q2)
  UDP-N-acetyl-alpha-D-muramoyl-L-alanine + D-glutamate + ATP = UDP-N-acetyl-alpha-D-muramoyl-L-alanyl-D-glutamate + ADP + phosphate + H(+) [RHEA:16429]
Member: UDP-N-acetylglucosamine 1-carboxyvinyltransferase (EC 2.5.1.7). Genes: murA (DaAHT2_0610, D6Z161)
  phosphoenolpyruvate + UDP-N-acetyl-alpha-D-glucosamine = UDP-N-acetyl-3-O-(1-carboxyvinyl)-alpha-D-glucosamine + phosphate [RHEA:18681]
Member: UDP-N-acetylmuramate--L-alanine ligase (EC 6.3.2.8). Genes: murC (DaAHT2_1480, D6Z3Q0), DaAHT2_1931 (D6Z4Y6)
  UDP-N-acetyl-alpha-D-muramate + L-alanine + ATP = UDP-N-acetyl-alpha-D-muramoyl-L-alanine + ADP + phosphate + H(+) [RHEA:23372]
Member: UDP-N-acetylmuramoyl-L-alanyl-D-glutamate--2,6-diaminopimelate ligase (EC 6.3.2.13). Genes: murE (DaAHT2_1485, D6Z3Q5)
  UDP-N-acetyl-alpha-D-muramoyl-L-alanyl-D-glutamate + meso-2,6-diaminopimelate + ATP = UDP-N-acetyl-alpha-D-muramoyl-L-alanyl-gamma-D-glutamyl-meso-2,6-diaminopimelate + ADP + phosphate + H(+) [RHEA:23676]
Member: peptidoglycan glycosyltransferase (EC 2.4.99.28). Genes: DaAHT2_1053 (D6Z2H6), DaAHT2_1689 (D6Z4A6), rodA (DaAHT2_1937, D6Z4Z2), DaAHT2_0246 (D6Z6J8)
  [GlcNAc-(1->4)-Mur2Ac(oyl-L-Ala-gamma-D-Glu-L-Lys-D-Ala-D-Ala)](n)-di-trans,octa-cis-undecaprenyl diphosphate + beta-D-GlcNAc-(1->4)-Mur2Ac(oyl-L-Ala-gamma-D-Glu-L-Lys-D-Ala-D-Ala)-di-trans,octa-cis-undecaprenyl diphosphate = [GlcNAc-(1->4)-Mur2Ac(oyl-L-Ala-gamma-D-Glu-L-Lys-D-Ala-D-Ala)](n+1)-di-trans,octa-cis-undecaprenyl diphosphate + di-trans,octa-cis-undecaprenyl diphosphate + H(+) [RHEA:23708]
Member: UDP-N-acetylmuramoyl-tripeptide--D-alanyl-D-alanine ligase (EC 6.3.2.10). Genes: murF (DaAHT2_1484, D6Z3Q4)
  D-alanyl-D-alanine + UDP-N-acetyl-alpha-D-muramoyl-L-alanyl-gamma-D-glutamyl-meso-2,6-diaminopimelate + ATP = UDP-N-acetyl-alpha-D-muramoyl-L-alanyl-gamma-D-glutamyl-meso-2,6-diaminopimeloyl-D-alanyl-D-alanine + ADP + phosphate + H(+) [RHEA:28374]
Member: phospho-N-acetylmuramoyl-pentapeptide-transferase (EC 2.7.8.13). Genes: mraY (DaAHT2_1483, D6Z3Q3)
  UDP-N-acetyl-alpha-D-muramoyl-L-alanyl-gamma-D-glutamyl-meso-2,6-diaminopimeloyl-D-alanyl-D-alanine + di-trans,octa-cis-undecaprenyl phosphate = di-trans,octa-cis-undecaprenyl diphospho-N-acetyl-alpha-D-muramoyl-L-alanyl-D-glutamyl-meso-2,6-diaminopimeloyl-D-alanyl-D-alanine + UMP [RHEA:28386]
Member: undecaprenyldiphospho-muramoylpentapeptide beta-N-acetylglucosaminyltransferase (EC 2.4.1.227). Genes: murG (DaAHT2_1481, D6Z3Q1)
  di-trans,octa-cis-undecaprenyl diphospho-N-acetyl-alpha-D-muramoyl-L-alanyl-D-glutamyl-meso-2,6-diaminopimeloyl-D-alanyl-D-alanine + UDP-N-acetyl-alpha-D-glucosamine = di-trans,octa-cis-undecaprenyl diphospho-[N-acetyl-alpha-D-glucosaminyl-(1->4)]-N-acetyl-alpha-D-muramoyl-L-alanyl-D-glutamyl-meso-2,6-diaminopimeloyl-D-alanyl-D-alanine + UDP + H(+) [RHEA:31227]
Other members. Genes: DaAHT2_0540 (D6Z0L7), DaAHT2_0934 (D6Z262), murJ (DaAHT2_1079, D6Z2K2)
